Pathway: Tyrosine metabolism - Shewanella psychromarinicola
KEGG pathway spsr00350
Organism: Shewanella psychromarinicola (Prokaryotes > Bacteria > other Gammaproteobacteria > Shewanella)
Derived from the reference map by orthology, which does not show that the pathway is active here.
Class: Metabolism > Amino acid metabolism

## Tyrosine degradation, tyrosine => homogentisate (module M00044, complete in this genome)
1) L-Tyrosine <=> 3-(4-Hydroxyphenyl)pyruvate. L-Tyrosine + 2-Oxoglutarate <=> 3-(4-Hydroxyphenyl)pyruvate + L-Glutamate (R00734, EC 2.6.1.1, 2.6.1.57, 2.6.1.9). Catalysed by aspartate aminotransferase: EGC80_15375; histidinol-phosphate aminotransferase: EGC80_18175; aromatic-amino-acid transaminase: EGC80_15945.
2) 3-(4-Hydroxyphenyl)pyruvate => Homogentisate. 3-(4-Hydroxyphenyl)pyruvate + Oxygen <=> Homogentisate + CO2 (R02521, EC 1.13.11.27). Catalysed by 4-hydroxyphenylpyruvate dioxygenase: hppD (EGC80_14330).
3) Homogentisate => 4-Maleylacetoacetate. Homogentisate + Oxygen <=> 4-Maleylacetoacetate (R02519, EC 1.13.11.5). Catalysed by homogentisate 1,2-dioxygenase: EGC80_14335.
4) 4-Maleylacetoacetate <=> 4-Fumarylacetoacetate (R03181, EC 5.2.1.2). Catalysed by maleylacetoacetate isomerase: maiA (EGC80_19700).
5) 4-Fumarylacetoacetate => Acetoacetate + Fumarate. Acetoacetate + Fumarate <=> 4-Fumarylacetoacetate + H2O (R01364, EC 3.7.1.2). Catalysed by fumarylacetoacetate (FAA) hydrolase: EGC80_19705.

## Further reactions
Succinate semialdehyde => Succinate. Succinate semialdehyde + NAD+ + H2O <=> Succinate + NADH + H+ (R00713, EC 1.2.1.16). Catalysed by succinate-semialdehyde dehydrogenase / glutarate-semialdehyde dehydrogenase: EGC80_09885, EGC80_11610.
Succinate semialdehyde => Succinate. Succinate semialdehyde + NADP+ + H2O <=> Succinate + NADPH + H+ (R00714, EC 1.2.1.16, 1.2.1.79). Catalysed by succinate-semialdehyde dehydrogenase / glutarate-semialdehyde dehydrogenase: EGC80_09885, EGC80_11610.
3,4-Dihydroxyphenylethyleneglycol <=> 3,4-Dihydroxymandelaldehyde. 3,4-Dihydroxyphenylethyleneglycol + NAD+ <=> 3,4-Dihydroxymandelaldehyde + NADH + H+ (R04880, EC 1.1.1.1). Catalysed by S-(hydroxymethyl)glutathione dehydrogenase / alcohol dehydrogenase: EGC80_04915, EGC80_16095; acetaldehyde dehydrogenase / alcohol dehydrogenase: EGC80_16880; alcohol dehydrogenase: EGC80_11680, EGC80_16080.

## Modules complete in this genome
Tyrosine degradation, tyrosine => homogentisate (M00044)
